A KEGG organism pathway
Organism: Tenacibaculum pacificus (Prokaryotes > Bacteria > Bacteroidota > Tenacibaculum)
The steps and any description are KEGG's general ones. This genome's genes are matched to them by orthology.

Reaction sequence 1:
1) D-Galactonate => 2-Dehydro-3-deoxy-D-galactonate. D-Galactonate <=> 2-Dehydro-3-deoxy-D-galactonate + H2O (R03033, EC 4.2.1.6). Catalysed by galactonate dehydratase: dgoD (PG913_01535).
2) 2-Dehydro-3-deoxy-D-galactonate => 2-Dehydro-3-deoxy-6-phospho-D-galactonate. ATP + 2-Dehydro-3-deoxy-D-galactonate <=> ADP + 2-Dehydro-3-deoxy-6-phospho-D-galactonate (R03387, EC 2.7.1.58). Catalysed by 2-dehydro-3-deoxygalactonokinase: PG913_01525.
3) 2-Dehydro-3-deoxy-6-phospho-D-galactonate => D-Glyceraldehyde 3-phosphate. 2-Dehydro-3-deoxy-6-phospho-D-galactonate <=> Pyruvate + D-Glyceraldehyde 3-phosphate (R01064, EC 4.1.2.21). Catalysed by 2-dehydro-3-deoxyphosphogalactonate aldolase: PG913_01530.
4) D-Glyceraldehyde 3-phosphate => 3-Phospho-D-glyceroyl phosphate. D-Glyceraldehyde 3-phosphate + Orthophosphate + NAD+ <=> 3-Phospho-D-glyceroyl phosphate + NADH + H+ (R01061, EC 1.2.1.12). Catalysed by glyceraldehyde 3-phosphate dehydrogenase (phosphorylating): gap (PG913_04460), PG913_04840.
5) 3-Phospho-D-glyceroyl phosphate => 3-Phospho-D-glycerate. ATP + 3-Phospho-D-glycerate <=> ADP + 3-Phospho-D-glyceroyl phosphate (R01512, EC 2.7.2.3). Catalysed by phosphoglycerate kinase: PG913_00730.

Further reactions:
* UDP-alpha-D-galactose <=> UDP-glucose. UDP-glucose <=> UDP-alpha-D-galactose (R00291, EC 5.1.3.2). Catalysed by UDP-glucose 4-epimerase: galE (PG913_11255).
* Lactose => alpha-D-Glucose + D-Galactose. Lactose + H2O <=> alpha-D-Glucose + D-Galactose (R01678, EC 3.2.1.23). Catalysed by beta-galactosidase: PG913_02170.
* Galactan => D-Galactose. Galactan + H2O <=> D-Galactose + Galactan (R01105, EC 3.2.1.23). Catalysed by beta-galactosidase: PG913_02170.
* D-Glucose 1-phosphate <=> alpha-D-Glucose 6-phosphate (R00959, EC 5.4.2.2). Catalysed by phosphoglucomutase: PG913_04955.

This pathway is Galactose metabolism - Tenacibaculum pacificus.
KEGG pathway tpac00052
Class: Metabolism > Carbohydrate metabolism

Modules complete in this genome:
* Galactonate degradation, De Ley-Doudoroff pathway, galactonate => glycerate-3P (M00552)
